3-deoxy-D-manno-octulosonate biosynthesis in Acinetobacter dispersus

Class: Carbohydrate biosynthesis. Proteins placed by automatic annotation (unreviewed entries).

Sub-pathway: 3-deoxy-D-manno-octulosonate from D-ribulose 5-phosphate
Step 2 of 3: 3-deoxy-8-phosphooctulonate synthase (EC 2.5.1.55). Genes: kdsA (F904_01946, N9SB96)
  D-arabinose 5-phosphate + phosphoenolpyruvate + H2O = 3-deoxy-alpha-D-manno-2-octulosonate-8-phosphate + phosphate [RHEA:14053]
